L-lysine biosynthesis via DAP pathway in Sulfitobacter alexandrii

Class: Amino-acid biosynthesis. Proteins placed by automatic annotation (unreviewed entries).

Sub-pathway: (S)-tetrahydrodipicolinate from L-aspartate
Step 1 of 4: aspartate kinase (EC 2.7.2.4). Genes: BOO69_12710 (A0A1J0WIL6)
  L-aspartate + ATP = 4-phospho-L-aspartate + ADP [RHEA:23776]
Step 2 of 4: aspartate-semialdehyde dehydrogenase (EC 1.2.1.11). Genes: asd (BOO69_16850, A0A1J0WKL1)
  L-aspartate 4-semialdehyde + phosphate + NADP(+) = 4-phospho-L-aspartate + NADPH + H(+) [RHEA:24284]
Step 3 of 4: 4-hydroxy-tetrahydrodipicolinate synthase (EC 4.3.3.7). Genes: dapA (BOO69_01220, A0A1J0WCY2)
  L-aspartate 4-semialdehyde + pyruvate = (2S,4S)-4-hydroxy-2,3,4,5-tetrahydrodipicolinate + H2O + H(+) [RHEA:34171]
Step 4 of 4: 4-hydroxy-tetrahydrodipicolinate reductase (EC 1.17.1.8). Genes: dapB (BOO69_16450, A0A1J0WKG3)
  (S)-2,3,4,5-tetrahydrodipicolinate + NADP(+) + H2O = (2S,4S)-4-hydroxy-2,3,4,5-tetrahydrodipicolinate + NADPH + H(+) [RHEA:35331]
  (S)-2,3,4,5-tetrahydrodipicolinate + NAD(+) + H2O = (2S,4S)-4-hydroxy-2,3,4,5-tetrahydrodipicolinate + NADH + H(+) [RHEA:35323]

Sub-pathway: LL-2,6-diaminopimelate from (S)-tetrahydrodipicolinate (succinylase route)
Step 1 of 3: 2,3,4,5-tetrahydropyridine-2,6-dicarboxylate N-succinyltransferase (EC 2.3.1.117). Genes: dapD (BOO69_17485, A0A1J0WKW2)
  (S)-2,3,4,5-tetrahydrodipicolinate + succinyl-CoA + H2O = (S)-2-succinylamino-6-oxoheptanedioate + CoA [RHEA:17325]
Step 3 of 3: succinyl-diaminopimelate desuccinylase (EC 3.5.1.18). Genes: dapE (BOO69_17455, A0A1J0WL30)
  N-succinyl-(2S,6S)-2,6-diaminopimelate + H2O = (2S,6S)-2,6-diaminopimelate + succinate [RHEA:22608]

Sub-pathway: DL-2,6-diaminopimelate from LL-2,6-diaminopimelate
Step 1 of 1: diaminopimelate epimerase (EC 5.1.1.7). Genes: dapF (BOO69_00600, A0A1J0WLQ1)
  (2S,6S)-2,6-diaminopimelate = meso-2,6-diaminopimelate [RHEA:15393]

Sub-pathway: L-lysine from DL-2,6-diaminopimelate
Step 1 of 1: diaminopimelate decarboxylase (EC 4.1.1.20). Genes: lysA (BOO69_13825, A0A1J0WJ70)
  meso-2,6-diaminopimelate + H(+) = L-lysine + CO2 [RHEA:15101]
